Carbohydrate-active enzymes of one genome, by CAZy family (locus or protein name [GenBank protein]).
Glycoside Hydrolases (GH) in 21 proteins; GlycosylTransferases (GT) in 26 proteins; Carbohydrate Esterases (CE) in 2 proteins; Carbohydrate-Binding Modules (CBM) in 5 proteins

GH1
  ACM591_01545 (AscB) [XPT40951.1]
  ACM591_03785 [XPT41379.1]
GH2
  ACM591_03375 (UidA) [XPT41300.1]
  ACM591_01650 [XPT40971.1]
GH3
  ACM591_03380 [XPT41301.1]
GH4
  ACM591_00710 [XPT40794.1]
GH13
  ACM591_00065 (TreC) [XPT40674.1]
  ACM591_08180 [XPT39711.1]
GH25
  ACM591_00670 [XPT40786.1]
GH32
  ACM591_05575 [XPT41709.1]
GH73
  ACM591_04355 [XPT41485.1]
  ACM591_06565 [XPT39405.1]
  ACM591_10410 [XPT40140.1]
GH170
  ACM591_04310 [XPT41477.1]
GHnc
  ACM591_07725 [XPT39627.1]
  ACM591_03715 [XPT41365.1]
  ACM591_01865 [XPT41010.1]
  ACM591_01870 [XPT41011.1]
  ACM591_05310 [XPT41661.1]
  ACM591_02920 (AryK) [XPT41211.1]
  ACM591_02820 [XPT41192.1]
GT1
  ACM591_01295 [XPT40906.1]
GT2
  ACM591_01710 [XPT40982.1]
  ACM591_02375 [XPT41110.1]
  ACM591_01075 [XPT40864.1]
  ACM591_01500 [XPT40942.1]
  ACM591_12030 [XPT40455.1]
  ACM591_03110 [XPT41248.1]
  ACM591_06465 [XPT41883.1]
  ACM591_11705 [XPT40390.1]
  ACM591_09910 [XPT40043.1]
  ACM591_01795 (PgaC) [XPT40997.1]
  ACM591_01085 [XPT40866.1]
GT4
  ACM591_04030 [XPT41427.1]
  ACM591_08855 [XPT39842.1]
  ACM591_08380 (BshA) [XPT39749.1]
GT26
  ACM591_12050 (TarA) [XPT40459.1]
GT28
  ACM591_08555 [XPT39783.1]
  ACM591_10545 [XPT40164.1]
GT51
  ACM591_05945 (SgtB) [XPT41780.1]
  ACM591_08420 [XPT39757.1]
  ACM591_06765 [XPT39441.1]
GT119
  ACM591_10095 (FtsW) [XPT40078.1]
  ACM591_05365 [XPT41672.1]
  ACM591_00875 [XPT40826.1]
  ACM591_06235 [XPT41808.1]
GTnc
  ACM591_12765 [XPT40597.1]
CE9
  ACM591_11720 (NagA) [XPT40393.1]
CEnc
  ACM591_12705 [XPT40585.1]
CBM50
  ACM591_08280 (EbpS) [XPT39730.1]
CBM50+CBM50
  ACM591_11925 [XPT40434.1]
  ACM591_11450 [XPT40341.1]
CBM50+CBM50+CBM50
  ACM591_00595 [XPT40773.1]
  ACM591_00120 [XPT40684.1]

Name of this entry: Staphylococcus sp. Ze2.